Pyruvate metabolism in Prevotella copri 2 (metagenomic species pangenome msp_0224)
Subsystem of Gut microbiome atlas model msp_0224, a genome-scale metabolic model of Prevotella copri 2 (metagenomic species pangenome msp_0224). It holds 17 reactions.
The model file names no subsystems; reactions are grouped by the subsystem or pathway that their identifiers have in BiGG, VMH, KEGG or MetaCyc, so a group may be only a fragment of its pathway.

reaction | equation | compartment | EC | gene rule | PMID
rxn00159: (S)-Malate:NADP+ oxidoreductase(oxaloacetate-decarboxylating) | NAD + L-Malate <-> NADH + CO2 + Pyruvate | cytosol | 1.1.1.38, 1.1.1.39, 1.1.1.40, 4.1.1.3 | - | -
rxn00147: ATP:pyruvate,water phosphotransferase | H2O + ATP + Pyruvate -> Phosphate + AMP + Phosphoenolpyruvate + H+ | cytosol | 2.7.9.2 | - | -
rxn00151: ATP:pyruvate,orthophosphate phosphotransferase | PPi + AMP + Phosphoenolpyruvate -> ATP + Phosphate + Pyruvate + H+ | cytosol | 2.7.9.1 | - | -
rxn00152: Pyruvate:oxygen 2-oxidoreductase (phosphorylating) | O2 + Phosphate + Pyruvate + 2 H+ -> CO2 + H2O2 + Acetylphosphate | cytosol | 1.2.3.3 | - | -
rxn00157: Acetyl-CoA:formate C-acetyltransferase | CoA + Pyruvate -> Acetyl-CoA + Formate | cytosol | 2.3.1.54 | - | -
rxn00170: Acetyl-CoA hydrolase | H2O + Acetyl-CoA -> CoA + Acetate + H+ | cytosol | 3.1.2.1 | - | -
rxn00677: Acetyl-CoA:propanoate CoA-transferase | Acetyl-CoA + Propionate <-> Acetate + Propionyl-CoA | cytosol | 2.8.3.1 | - | -
rxn00161: (S)-Malate:NADP+ oxidoreductase(oxaloacetate-decarboxylating) | NADP + L-Malate <-> NADPH + CO2 + Pyruvate | cytosol | 1.1.1.38, 1.1.1.39, 1.1.1.40, 4.1.1.3 | - | -
rxn00251: Orthophosphate:oxaloacetate carboxyl-lyase (phosphorylating) | H2O + CO2 + Phosphoenolpyruvate -> Phosphate + Oxaloacetate + 2 H+ | cytosol | 4.1.1.31 | - | -
rxn00162: Oxaloacetate carboxy-lyase | Oxaloacetate + H+ -> CO2 + Pyruvate | cytosol | 4.1.1.3 | - | -
rxn01667: NTP:pyruvate O2-phosphotransferase | Phosphoenolpyruvate + NDP -> Pyruvate + NTP | cytosol | 2.7.1.40 | - | -
rxn00176: Acetyl adenylate:CoA ligase (AMP-forming) | CoA + Acetyl adenylate -> AMP + Acetyl-CoA | cytosol | 6.2.1.1 | - | -
rxn00226: Acetate:CoA ligase (AMP-forming) | PPi + Acetyl adenylate -> ATP + Acetate + H+ | cytosol | 6.2.1.1 | - | -
rxn01053: (S)-lactaldehyde:NAD+ oxidoreductase | H2O + NAD + L-Lactaldehyde -> NADH + 2 H+ + L-Lactate | cytosol | 1.2.1.21, 1.2.1.22 | - | -
rxn01274: S-(2-Hydroxyacyl)glutathione hydrolase | H2O + (R)-S-Lactoylglutathione -> GSH + H+ + D-Lactate | cytosol | 3.1.2.6 | - | -
rxn00146: (R)-Lactate:ferricytochrome-c 2-oxidoreductase | 2 Cytochrome c3+ + D-Lactate -> Pyruvate + 2 H+ + 2 Cytochrome c2+ | cytosol | 1.1.2.4, 1.1.2.5 | - | -
rxn01834: (R)-S-Lactoylglutathione methylglyoxal-lyase (isomerizing) | (R)-S-Lactoylglutathione -> GSH + 2-Oxopropanal | cytosol | 4.4.1.5 | - | -